One subsystem of Gut microbiome atlas model msp_1827, a genome-scale metabolic model of unclassified Bacteroidales (metagenomic species pangenome msp_1827): 19 reactions.
The model file names no subsystems; reactions are grouped by the subsystem or pathway that their identifiers have in BiGG, VMH, KEGG or MetaCyc, so a group may be only a fragment of its pathway.

- UDP-glucose <-> UDP-galactose in the cytosol. UDPglucose 4-epimerase (EC 5.1.3.2), no gene assigned.
- UDP-galactose <-> UDP-D-galacto-1,4-furanose in the cytosol. UDP-D-galactopyranose furanomutase (EC 5.4.99.9), no gene assigned.
- H2O + Galactosylglycerol -> Glycerol + Galactose in the cytosol. Galactosylglycerol galactohydrolase (EC 3.2.1.22), no gene assigned.
- H2O + Galactinol -> Galactose + L-Inositol in the cytosol. 1-alpha-D-Galactosyl-myo-inositol galactohydrolase (EC 3.2.1.22), no gene assigned.
- H2O + Epimelibiose -> Galactose + D-Mannose in the cytosol. Epimelibiose galactohydrolase (EC 3.2.1.22), no gene assigned.
- H2O + Melibiitol -> Galactose + Sorbitol in the cytosol. Melibiitol galactohydrolase (EC 3.2.1.22), no gene assigned.
- ATP + D-Tagatose 6-phosphate -> ADP + D-Tagatose 1,6-biphosphate in the cytosol. ATP:D-tagatose-6-phosphate 1-phosphotransferase (EC 2.7.1.11, 2.7.1.144, 2.7.1.145, 2.7.1.56), no gene assigned.
- ITP + D-Tagatose 6-phosphate <-> IDP + D-Tagatose 1,6-biphosphate in the cytosol. ITP:D-Tagatose 6-phosphate 1-phosphotransferase (EC 2.7.1.11), no gene assigned.
- CTP + D-Tagatose 6-phosphate -> CDP + D-Tagatose 1,6-biphosphate in the cytosol. CTP:D-Tagatose 6-phosphate 1-phosphotransferase (EC 2.7.1.11), no gene assigned.
- UTP + D-Tagatose 6-phosphate -> UDP + D-Tagatose 1,6-biphosphate in the cytosol. UTP:D-Tagatose 6-phosphate 1-phosphotransferase (EC 2.7.1.11), no gene assigned.
- H2O + Stachyose -> Galactose + Melitose in the cytosol. a-galactosidase (stachyose) (EC 3.2.1.22), no gene assigned.
- H2O + Melitose -> Sucrose + Galactose in the cytosol. Raffinose galactohydrolase (EC 3.2.1.22), no gene assigned.
- H2O + Sucrose -> D-Glucose + D-Fructose in the cytosol. alpha-D-Glucoside glucohydrolase (EC 3.2.1.20, 3.2.1.26, 3.2.1.48), no gene assigned.
- H2O + Manninotriose -> Galactose + Melibiose in the cytosol. rxn03838 (EC 3.2.1.22), no gene assigned.
- H2O + Melibiose -> D-Glucose + Galactose in the cytosol. alpha-D-Glucoside glucohydrolase (EC 3.2.1.20, 3.2.1.22), no gene assigned.
- H+ + LACT + Protein N-pros-phosphohistidine -> Lactose-6-phosphate + Protein histidine in the cytosol. Protein-N(pai)-phosphohistidine:sugar N(pai)-phosphotransferase (EC 2.7.1.69), no gene assigned.
- H+ + Dulcose + Protein N-pros-phosphohistidine -> Galactitol 1-phosphate + Protein histidine in the cytosol. Protein-N(pai)-phosphohistidine:sugar N(pai)-phosphotransferase (EC 2.7.1.69), no gene assigned.
- H+ + N-Acetyl-D-chondrosamine + Protein N-pros-phosphohistidine -> N-Acetyl-D-galactosamine 6-phosphate + Protein histidine in the cytosol. Protein-N(pai)-phosphohistidine:N-Acetyl-D-galactosamine (EC 2.7.1.69), no gene assigned.
- H+ + D-Chondrosamine + Protein N-pros-phosphohistidine -> D-Galactosamine 6-phosphate + Protein histidine in the cytosol. Protein-N(pai)-phosphohistidine:D-Galactosamine (EC 2.7.1.69), no gene assigned.

Subsystem: Galactose metabolism